Gorai.011G040200 targets (part 1 of 3)
Gossypium raimondii, PlantRegMap

Method: promoter scan with the factor's binding motif, no further support

Genes with the motif in their promoter (4549):
Gorai.001G001200, Gorai.001G001300, Gorai.001G001400, Gorai.001G001700, Gorai.001G002400, Gorai.001G002600, Gorai.001G003200, Gorai.001G005300, Gorai.001G005400, Gorai.001G006500, Gorai.001G006700, Gorai.001G006800, Gorai.001G007000, Gorai.001G007500, Gorai.001G008400, Gorai.001G008600, Gorai.001G009400, Gorai.001G011100, Gorai.001G012000, Gorai.001G014100, Gorai.001G014600, Gorai.001G015000, Gorai.001G015900, Gorai.001G016200, Gorai.001G016300,
Gorai.001G017000, Gorai.001G018700, Gorai.001G021100, Gorai.001G021300, Gorai.001G022600, Gorai.001G023200, Gorai.001G024300, Gorai.001G026400, Gorai.001G026800, Gorai.001G027200, Gorai.001G027400, Gorai.001G030000, Gorai.001G030700, Gorai.001G031600, Gorai.001G032200, Gorai.001G032500, Gorai.001G033300, Gorai.001G033800, Gorai.001G034900, Gorai.001G035000, Gorai.001G036300, Gorai.001G037400, Gorai.001G037800, Gorai.001G038800, Gorai.001G040900,
Gorai.001G041200, Gorai.001G043100, Gorai.001G045700, Gorai.001G048100, Gorai.001G048200, Gorai.001G048600, Gorai.001G049600, Gorai.001G049700, Gorai.001G050300, Gorai.001G051500, Gorai.001G052100, Gorai.001G052300, Gorai.001G052500, Gorai.001G053900, Gorai.001G054600, Gorai.001G056100, Gorai.001G056500, Gorai.001G058700, Gorai.001G059400, Gorai.001G059600, Gorai.001G060300, Gorai.001G060500, Gorai.001G060900, Gorai.001G062300, Gorai.001G062400,
Gorai.001G063000, Gorai.001G063300, Gorai.001G064100, Gorai.001G064200, Gorai.001G065900, Gorai.001G066600, Gorai.001G067100, Gorai.001G067200, Gorai.001G067700, Gorai.001G069700, Gorai.001G070700, Gorai.001G071000, Gorai.001G071800, Gorai.001G072300, Gorai.001G073200, Gorai.001G073300, Gorai.001G073400, Gorai.001G075700, Gorai.001G076600, Gorai.001G077200, Gorai.001G077800, Gorai.001G079200, Gorai.001G082100, Gorai.001G082400, Gorai.001G083300,
Gorai.001G083900, Gorai.001G084500, Gorai.001G085200, Gorai.001G085900, Gorai.001G086600, Gorai.001G087100, Gorai.001G088400, Gorai.001G088500, Gorai.001G089200, Gorai.001G090600, Gorai.001G090700, Gorai.001G091300, Gorai.001G092100, Gorai.001G092600, Gorai.001G094700, Gorai.001G097200, Gorai.001G100200, Gorai.001G101000, Gorai.001G101800, Gorai.001G101900, Gorai.001G103300, Gorai.001G106700, Gorai.001G106800, Gorai.001G107800, Gorai.001G108500,
Gorai.001G109800, Gorai.001G110400, Gorai.001G111700, Gorai.001G111900, Gorai.001G112400, Gorai.001G112700, Gorai.001G112900, Gorai.001G113400, Gorai.001G113900, Gorai.001G114200, Gorai.001G114400, Gorai.001G115700, Gorai.001G115900, Gorai.001G116000, Gorai.001G116400, Gorai.001G116500, Gorai.001G118800, Gorai.001G119600, Gorai.001G120200, Gorai.001G120600, Gorai.001G120700, Gorai.001G121600, Gorai.001G122000, Gorai.001G122300, Gorai.001G125100,
Gorai.001G127600, Gorai.001G127900, Gorai.001G129300, Gorai.001G130100, Gorai.001G130700, Gorai.001G131000, Gorai.001G131600, Gorai.001G132900, Gorai.001G133500, Gorai.001G135800, Gorai.001G138300, Gorai.001G138400, Gorai.001G138900, Gorai.001G139200, Gorai.001G139600, Gorai.001G141500, Gorai.001G144700, Gorai.001G147400, Gorai.001G147500, Gorai.001G149000, Gorai.001G149100, Gorai.001G149700, Gorai.001G150000, Gorai.001G150200, Gorai.001G150400,
Gorai.001G152900, Gorai.001G153300, Gorai.001G153400, Gorai.001G153500, Gorai.001G154900, Gorai.001G155300, Gorai.001G155500, Gorai.001G155600, Gorai.001G156200, Gorai.001G156800, Gorai.001G157500, Gorai.001G157800, Gorai.001G158500, Gorai.001G159200, Gorai.001G159800, Gorai.001G161000, Gorai.001G164300, Gorai.001G164800, Gorai.001G166000, Gorai.001G166600, Gorai.001G168400, Gorai.001G168800, Gorai.001G170700, Gorai.001G170800, Gorai.001G171400,
Gorai.001G171700, Gorai.001G171800, Gorai.001G172800, Gorai.001G173100, Gorai.001G173300, Gorai.001G174500, Gorai.001G175300, Gorai.001G175900, Gorai.001G176500, Gorai.001G176700, Gorai.001G178700, Gorai.001G179800, Gorai.001G180200, Gorai.001G180800, Gorai.001G181600, Gorai.001G181800, Gorai.001G181900, Gorai.001G182400, Gorai.001G182700, Gorai.001G183200, Gorai.001G184000, Gorai.001G184400, Gorai.001G184500, Gorai.001G187800, Gorai.001G189000,
Gorai.001G190000, Gorai.001G190700, Gorai.001G190900, Gorai.001G192600, Gorai.001G192900, Gorai.001G193200, Gorai.001G193800, Gorai.001G194800, Gorai.001G195400, Gorai.001G196100, Gorai.001G197300, Gorai.001G197500, Gorai.001G197800, Gorai.001G200000, Gorai.001G202200, Gorai.001G204100, Gorai.001G204400, Gorai.001G204600, Gorai.001G205600, Gorai.001G206500, Gorai.001G207000, Gorai.001G209500, Gorai.001G209900, Gorai.001G212800, Gorai.001G214100,
Gorai.001G214700, Gorai.001G216100, Gorai.001G217700, Gorai.001G217900, Gorai.001G218500, Gorai.001G219600, Gorai.001G220200, Gorai.001G222000, Gorai.001G225000, Gorai.001G225300, Gorai.001G225700, Gorai.001G225800, Gorai.001G228200, Gorai.001G228600, Gorai.001G229000, Gorai.001G229700, Gorai.001G231700, Gorai.001G232400, Gorai.001G232500, Gorai.001G233000, Gorai.001G234000, Gorai.001G235600, Gorai.001G236200, Gorai.001G236300, Gorai.001G238300,
Gorai.001G239200, Gorai.001G240400, Gorai.001G241500, Gorai.001G241900, Gorai.001G244900, Gorai.001G247100, Gorai.001G248500, Gorai.001G249500, Gorai.001G249700, Gorai.001G250600, Gorai.001G250800, Gorai.001G250900, Gorai.001G251300, Gorai.001G253700, Gorai.001G254100, Gorai.001G254300, Gorai.001G255300, Gorai.001G256100, Gorai.001G257200, Gorai.001G259400, Gorai.001G260400, Gorai.001G260600, Gorai.001G262600, Gorai.001G262700, Gorai.001G263100,
Gorai.001G263400, Gorai.001G263600, Gorai.001G265300, Gorai.001G266400, Gorai.001G267100, Gorai.001G267200, Gorai.001G267500, Gorai.001G268200, Gorai.001G268800, Gorai.001G269700, Gorai.001G270200, Gorai.001G271000, Gorai.001G271500, Gorai.001G273000, Gorai.001G273500, Gorai.001G274400, Gorai.001G274800, Gorai.001G275300, Gorai.001G275500, Gorai.002G001400, Gorai.002G001600, Gorai.002G002000, Gorai.002G002500, Gorai.002G003700, Gorai.002G004500,
Gorai.002G005100, Gorai.002G005200, Gorai.002G005500, Gorai.002G005900, Gorai.002G007600, Gorai.002G007900, Gorai.002G010000, Gorai.002G011300, Gorai.002G012000, Gorai.002G012500, Gorai.002G012800, Gorai.002G013100, Gorai.002G015200, Gorai.002G015600, Gorai.002G016000, Gorai.002G017100, Gorai.002G018500, Gorai.002G020400, Gorai.002G021500, Gorai.002G021700, Gorai.002G023900, Gorai.002G024600, Gorai.002G026000, Gorai.002G027700, Gorai.002G027800,
Gorai.002G029300, Gorai.002G030800, Gorai.002G032800, Gorai.002G037200, Gorai.002G038500, Gorai.002G038800, Gorai.002G039900, Gorai.002G041300, Gorai.002G041700, Gorai.002G042500, Gorai.002G042900, Gorai.002G043700, Gorai.002G044300, Gorai.002G044500, Gorai.002G044900, Gorai.002G046300, Gorai.002G046500, Gorai.002G046600, Gorai.002G047200, Gorai.002G047300, Gorai.002G047500, Gorai.002G047900, Gorai.002G049800, Gorai.002G051600, Gorai.002G052300,
Gorai.002G052400, Gorai.002G053200, Gorai.002G053300, Gorai.002G054500, Gorai.002G054600, Gorai.002G056100, Gorai.002G057300, Gorai.002G060200, Gorai.002G063500, Gorai.002G063700, Gorai.002G063800, Gorai.002G064500, Gorai.002G065500, Gorai.002G067400, Gorai.002G067700, Gorai.002G067900, Gorai.002G068300, Gorai.002G068500, Gorai.002G069400, Gorai.002G070100, Gorai.002G071300, Gorai.002G073700, Gorai.002G074100, Gorai.002G076300, Gorai.002G076800,
Gorai.002G079700, Gorai.002G079900, Gorai.002G082100, Gorai.002G082200, Gorai.002G084300, Gorai.002G087200, Gorai.002G087800, Gorai.002G089100, Gorai.002G089700, Gorai.002G089900, Gorai.002G090500, Gorai.002G090700, Gorai.002G090900, Gorai.002G093200, Gorai.002G093700, Gorai.002G094500, Gorai.002G095800, Gorai.002G096400, Gorai.002G096700, Gorai.002G097200, Gorai.002G100300, Gorai.002G100600, Gorai.002G101700, Gorai.002G103000, Gorai.002G103300,
Gorai.002G103700, Gorai.002G106000, Gorai.002G106300, Gorai.002G107000, Gorai.002G107800, Gorai.002G107900, Gorai.002G108000, Gorai.002G108600, Gorai.002G109300, Gorai.002G109600, Gorai.002G110800, Gorai.002G111200, Gorai.002G111500, Gorai.002G112200, Gorai.002G112700, Gorai.002G113400, Gorai.002G113500, Gorai.002G114300, Gorai.002G118600, Gorai.002G122000, Gorai.002G122500, Gorai.002G122600, Gorai.002G123300, Gorai.002G124400, Gorai.002G125400,
Gorai.002G125700, Gorai.002G127000, Gorai.002G127200, Gorai.002G127400, Gorai.002G128500, Gorai.002G128600, Gorai.002G129700, Gorai.002G130400, Gorai.002G131600, Gorai.002G131700, Gorai.002G132500, Gorai.002G135000, Gorai.002G135100, Gorai.002G135800, Gorai.002G135900, Gorai.002G136400, Gorai.002G136700, Gorai.002G137600, Gorai.002G138200, Gorai.002G139100, Gorai.002G139200, Gorai.002G139500, Gorai.002G141400, Gorai.002G141900, Gorai.002G143400,
Gorai.002G144700, Gorai.002G145100, Gorai.002G145500, Gorai.002G148600, Gorai.002G150300, Gorai.002G151800, Gorai.002G152400, Gorai.002G153000, Gorai.002G155100, Gorai.002G155500, Gorai.002G155600, Gorai.002G156900, Gorai.002G157700, Gorai.002G157800, Gorai.002G158400, Gorai.002G159900, Gorai.002G160900, Gorai.002G161200, Gorai.002G162500, Gorai.002G162600, Gorai.002G163000, Gorai.002G164000, Gorai.002G165500, Gorai.002G167300, Gorai.002G167900,
Gorai.002G168100, Gorai.002G169800, Gorai.002G170200, Gorai.002G170500, Gorai.002G171200, Gorai.002G171300, Gorai.002G171900, Gorai.002G172300, Gorai.002G172400, Gorai.002G175500, Gorai.002G176100, Gorai.002G177100, Gorai.002G177200, Gorai.002G178400, Gorai.002G179900, Gorai.002G180000, Gorai.002G180200, Gorai.002G181500, Gorai.002G181700, Gorai.002G182500, Gorai.002G182600, Gorai.002G184900, Gorai.002G186100, Gorai.002G188000, Gorai.002G188200,
Gorai.002G191800, Gorai.002G191900, Gorai.002G192300, Gorai.002G192400, Gorai.002G193100, Gorai.002G193900, Gorai.002G194500, Gorai.002G194700, Gorai.002G195300, Gorai.002G196100, Gorai.002G196200, Gorai.002G197300, Gorai.002G197700, Gorai.002G200300, Gorai.002G201400, Gorai.002G202600, Gorai.002G203400, Gorai.002G203600, Gorai.002G205900, Gorai.002G206200, Gorai.002G206400, Gorai.002G206700, Gorai.002G207300, Gorai.002G207600, Gorai.002G210200,
Gorai.002G210500, Gorai.002G210800, Gorai.002G210900, Gorai.002G211200, Gorai.002G211900, Gorai.002G212400, Gorai.002G213600, Gorai.002G214800, Gorai.002G215100, Gorai.002G215300, Gorai.002G217200, Gorai.002G217700, Gorai.002G219600, Gorai.002G219700, Gorai.002G220300, Gorai.002G221500, Gorai.002G222700, Gorai.002G223100, Gorai.002G223200, Gorai.002G223300, Gorai.002G224000, Gorai.002G225600, Gorai.002G226300, Gorai.002G226900, Gorai.002G227000,
Gorai.002G229200, Gorai.002G230800, Gorai.002G233200, Gorai.002G234800, Gorai.002G234900, Gorai.002G235100, Gorai.002G236200, Gorai.002G236700, Gorai.002G236800, Gorai.002G238000, Gorai.002G238100, Gorai.002G239000, Gorai.002G239500, Gorai.002G242200, Gorai.002G243400, Gorai.002G243700, Gorai.002G245600, Gorai.002G245700, Gorai.002G248400, Gorai.002G249000, Gorai.002G249100, Gorai.002G250100, Gorai.002G250600, Gorai.002G250800, Gorai.002G251200,
Gorai.002G252400, Gorai.002G254600, Gorai.002G256000, Gorai.002G256200, Gorai.002G257500, Gorai.002G258100, Gorai.002G258300, Gorai.002G258400, Gorai.002G259700, Gorai.002G261000, Gorai.002G264300, Gorai.002G264700, Gorai.002G265600, Gorai.002G265700, Gorai.002G267600, Gorai.002G267800, Gorai.002G268100, Gorai.003G000800, Gorai.003G001000, Gorai.003G001800, Gorai.003G001900, Gorai.003G002000, Gorai.003G002100, Gorai.003G003500, Gorai.003G005600,
Gorai.003G006100, Gorai.003G006400, Gorai.003G006900, Gorai.003G008900, Gorai.003G010700, Gorai.003G011300, Gorai.003G011900, Gorai.003G013100, Gorai.003G013800, Gorai.003G015200, Gorai.003G016900, Gorai.003G018500, Gorai.003G018600, Gorai.003G019100, Gorai.003G019800, Gorai.003G022100, Gorai.003G022900, Gorai.003G025200, Gorai.003G025300, Gorai.003G025600, Gorai.003G026600, Gorai.003G026700, Gorai.003G028000, Gorai.003G030800, Gorai.003G031300,
Gorai.003G031500, Gorai.003G031700, Gorai.003G031800, Gorai.003G032100, Gorai.003G032200, Gorai.003G033800, Gorai.003G034200, Gorai.003G034600, Gorai.003G034800, Gorai.003G034900, Gorai.003G035500, Gorai.003G035700, Gorai.003G036100, Gorai.003G036800, Gorai.003G037100, Gorai.003G037800, Gorai.003G038300, Gorai.003G038400, Gorai.003G038800, Gorai.003G039300, Gorai.003G039700, Gorai.003G040600, Gorai.003G043500, Gorai.003G044000, Gorai.003G044100,
Gorai.003G045500, Gorai.003G045700, Gorai.003G045800, Gorai.003G046700, Gorai.003G047000, Gorai.003G047700, Gorai.003G049200, Gorai.003G049700, Gorai.003G050300, Gorai.003G051900, Gorai.003G054500, Gorai.003G055900, Gorai.003G056400, Gorai.003G057000, Gorai.003G057700, Gorai.003G059100, Gorai.003G059300, Gorai.003G059500, Gorai.003G059800, Gorai.003G060100, Gorai.003G060300, Gorai.003G061200, Gorai.003G062200, Gorai.003G062800, Gorai.003G063000,
Gorai.003G063600, Gorai.003G065900, Gorai.003G066400, Gorai.003G066800, Gorai.003G067300, Gorai.003G068100, Gorai.003G068200, Gorai.003G068300, Gorai.003G069300, Gorai.003G070100, Gorai.003G073200, Gorai.003G073800, Gorai.003G075400, Gorai.003G075800, Gorai.003G076600, Gorai.003G078500, Gorai.003G078700, Gorai.003G078800, Gorai.003G079200, Gorai.003G081800, Gorai.003G082000, Gorai.003G084200, Gorai.003G084700, Gorai.003G085000, Gorai.003G086100,
Gorai.003G086500, Gorai.003G086700, Gorai.003G087200, Gorai.003G088000, Gorai.003G088200, Gorai.003G088600, Gorai.003G089300, Gorai.003G089400, Gorai.003G089700, Gorai.003G090900, Gorai.003G091100, Gorai.003G092300, Gorai.003G092500, Gorai.003G093000, Gorai.003G093300, Gorai.003G093500, Gorai.003G094300, Gorai.003G095400, Gorai.003G097000, Gorai.003G097700, Gorai.003G098000, Gorai.003G098100, Gorai.003G099300, Gorai.003G100800, Gorai.003G102000,
Gorai.003G102600, Gorai.003G102700, Gorai.003G103100, Gorai.003G104900, Gorai.003G105800, Gorai.003G106400, Gorai.003G106500, Gorai.003G109400, Gorai.003G109900, Gorai.003G112300, Gorai.003G112800, Gorai.003G113200, Gorai.003G113900, Gorai.003G114600, Gorai.003G115200, Gorai.003G116000, Gorai.003G117600, Gorai.003G118900, Gorai.003G119200, Gorai.003G119600, Gorai.003G120100, Gorai.003G120300, Gorai.003G120800, Gorai.003G121300, Gorai.003G122900,
Gorai.003G124100, Gorai.003G124500, Gorai.003G126200, Gorai.003G127300, Gorai.003G128500, Gorai.003G128800, Gorai.003G130500, Gorai.003G132000, Gorai.003G133100, Gorai.003G133200, Gorai.003G134000, Gorai.003G134600, Gorai.003G136100, Gorai.003G136500, Gorai.003G136600, Gorai.003G137700, Gorai.003G138300, Gorai.003G138400, Gorai.003G138700, Gorai.003G139000, Gorai.003G139200, Gorai.003G139800, Gorai.003G141400, Gorai.003G142800, Gorai.003G143400,
Gorai.003G143900, Gorai.003G144000, Gorai.003G144900, Gorai.003G147200, Gorai.003G147800, Gorai.003G153600, Gorai.003G153800, Gorai.003G154000, Gorai.003G154300, Gorai.003G157100, Gorai.003G158900, Gorai.003G159000, Gorai.003G162300, Gorai.003G162700, Gorai.003G163200, Gorai.003G166900, Gorai.003G167100, Gorai.003G170200, Gorai.003G171700, Gorai.003G172200, Gorai.003G174900, Gorai.003G175100, Gorai.003G175400, Gorai.003G175800, Gorai.003G176100,
Gorai.003G176200, Gorai.003G179500, Gorai.003G180200, Gorai.003G182400, Gorai.003G185200, Gorai.003G185500, Gorai.003G185600, Gorai.003G186000, Gorai.003G186700, Gorai.003G186900, Gorai.003G187200, Gorai.004G000100, Gorai.004G000500, Gorai.004G001600, Gorai.004G002500, Gorai.004G003200, Gorai.004G003300, Gorai.004G004300, Gorai.004G004400, Gorai.004G005200, Gorai.004G005800, Gorai.004G006000, Gorai.004G006900, Gorai.004G007000, Gorai.004G009300,
Gorai.004G009400, Gorai.004G009700, Gorai.004G010100, Gorai.004G011100, Gorai.004G011400, Gorai.004G011600, Gorai.004G012300, Gorai.004G012700, Gorai.004G014300, Gorai.004G014600, Gorai.004G014700, Gorai.004G015300, Gorai.004G017000, Gorai.004G017800, Gorai.004G018400, Gorai.004G018600, Gorai.004G020700, Gorai.004G021900, Gorai.004G022500, Gorai.004G023900, Gorai.004G024300, Gorai.004G026500, Gorai.004G027500, Gorai.004G028500, Gorai.004G029000,
Gorai.004G029900, Gorai.004G030600, Gorai.004G030700, Gorai.004G031500, Gorai.004G033900, Gorai.004G034000, Gorai.004G034500, Gorai.004G035500, Gorai.004G035900, Gorai.004G036700, Gorai.004G036800, Gorai.004G038100, Gorai.004G038600, Gorai.004G038700, Gorai.004G039800, Gorai.004G043100, Gorai.004G043500, Gorai.004G043900, Gorai.004G045700, Gorai.004G047700, Gorai.004G047900, Gorai.004G048300, Gorai.004G053500, Gorai.004G053900, Gorai.004G055100,
Gorai.004G056400, Gorai.004G060500, Gorai.004G061000, Gorai.004G061200, Gorai.004G062500, Gorai.004G062800, Gorai.004G063400, Gorai.004G063800, Gorai.004G064100, Gorai.004G064500, Gorai.004G064800, Gorai.004G065400, Gorai.004G066200, Gorai.004G066600, Gorai.004G066900, Gorai.004G067800, Gorai.004G068400, Gorai.004G068700, Gorai.004G070400, Gorai.004G071100, Gorai.004G071500, Gorai.004G073000, Gorai.004G074000, Gorai.004G076200, Gorai.004G076400,
Gorai.004G076500, Gorai.004G078100, Gorai.004G080100, Gorai.004G080200, Gorai.004G080300, Gorai.004G080800, Gorai.004G081100, Gorai.004G081200, Gorai.004G083100, Gorai.004G083300, Gorai.004G084600, Gorai.004G086200, Gorai.004G086500, Gorai.004G087400, Gorai.004G089600, Gorai.004G089700, Gorai.004G090000, Gorai.004G090800, Gorai.004G091100, Gorai.004G092600, Gorai.004G092900, Gorai.004G093200, Gorai.004G094800, Gorai.004G095300, Gorai.004G095900,
Gorai.004G097100, Gorai.004G097300, Gorai.004G097500, Gorai.004G097700, Gorai.004G099000, Gorai.004G099800, Gorai.004G100800, Gorai.004G102200, Gorai.004G103200, Gorai.004G104800, Gorai.004G105900, Gorai.004G106100, Gorai.004G106900, Gorai.004G107100, Gorai.004G108400, Gorai.004G108600, Gorai.004G109400, Gorai.004G110800, Gorai.004G110900, Gorai.004G111400, Gorai.004G112300, Gorai.004G112800, Gorai.004G112900, Gorai.004G114200, Gorai.004G114400,
Gorai.004G115300, Gorai.004G115800, Gorai.004G115900, Gorai.004G117600, Gorai.004G117900, Gorai.004G118400, Gorai.004G118800, Gorai.004G119700, Gorai.004G120500, Gorai.004G121000, Gorai.004G122400, Gorai.004G122700, Gorai.004G122900, Gorai.004G124400, Gorai.004G124700, Gorai.004G124800, Gorai.004G125200, Gorai.004G126000, Gorai.004G126200, Gorai.004G127200, Gorai.004G128800, Gorai.004G131100, Gorai.004G131200, Gorai.004G131900, Gorai.004G132900,
Gorai.004G133600, Gorai.004G134000, Gorai.004G134200, Gorai.004G135700, Gorai.004G136700, Gorai.004G137500, Gorai.004G137900, Gorai.004G138100, Gorai.004G140700, Gorai.004G140800, Gorai.004G142200, Gorai.004G143000, Gorai.004G144500, Gorai.004G144700, Gorai.004G146300, Gorai.004G146500, Gorai.004G147000, Gorai.004G147600, Gorai.004G151400, Gorai.004G153500, Gorai.004G156700, Gorai.004G156800, Gorai.004G157300, Gorai.004G157500, Gorai.004G157600,
Gorai.004G158200, Gorai.004G158400, Gorai.004G159100, Gorai.004G161600, Gorai.004G163400, Gorai.004G163600, Gorai.004G164000, Gorai.004G164600, Gorai.004G164900, Gorai.004G166800, Gorai.004G167200, Gorai.004G167400, Gorai.004G168100, Gorai.004G168700, Gorai.004G168900, Gorai.004G169000, Gorai.004G171700, Gorai.004G171800, Gorai.004G172700, Gorai.004G173100, Gorai.004G173300, Gorai.004G174100, Gorai.004G175800, Gorai.004G177700, Gorai.004G177800,
Gorai.004G178700, Gorai.004G178800, Gorai.004G179400, Gorai.004G179600, Gorai.004G180000, Gorai.004G180700, Gorai.004G180800, Gorai.004G180900, Gorai.004G181000, Gorai.004G181200, Gorai.004G181400, Gorai.004G181900, Gorai.004G182500, Gorai.004G182600, Gorai.004G183800, Gorai.004G184500, Gorai.004G184600, Gorai.004G185000, Gorai.004G185300, Gorai.004G185800, Gorai.004G186000, Gorai.004G186100, Gorai.004G189000, Gorai.004G190100, Gorai.004G190500,
Gorai.004G191000, Gorai.004G191400, Gorai.004G192900, Gorai.004G193200, Gorai.004G193500, Gorai.004G194200, Gorai.004G195100, Gorai.004G195200, Gorai.004G195800, Gorai.004G196500, Gorai.004G197200, Gorai.004G197700, Gorai.004G198100, Gorai.004G199100, Gorai.004G199200, Gorai.004G199300, Gorai.004G199400, Gorai.004G200200, Gorai.004G200500, Gorai.004G201000, Gorai.004G201100, Gorai.004G201900, Gorai.004G203700, Gorai.004G203800, Gorai.004G206200,
Gorai.004G206600, Gorai.004G206900, Gorai.004G207000, Gorai.004G208800, Gorai.004G209600, Gorai.004G209700, Gorai.004G209800, Gorai.004G210200, Gorai.004G212100, Gorai.004G213000, Gorai.004G213200, Gorai.004G213300, Gorai.004G213400, Gorai.004G213700, Gorai.004G214300, Gorai.004G216000, Gorai.004G216600, Gorai.004G218300, Gorai.004G219400, Gorai.004G219700, Gorai.004G220400, Gorai.004G221800, Gorai.004G222300, Gorai.004G222800, Gorai.004G223500,
Gorai.004G224300, Gorai.004G225600, Gorai.004G226500, Gorai.004G226700, Gorai.004G226900, Gorai.004G227200, Gorai.004G227500, Gorai.004G227600, Gorai.004G227900, Gorai.004G228700, Gorai.004G229000, Gorai.004G229700, Gorai.004G229800, Gorai.004G230200, Gorai.004G230400, Gorai.004G230900, Gorai.004G231500, Gorai.004G232600, Gorai.004G234200, Gorai.004G234400, Gorai.004G234500, Gorai.004G234900, Gorai.004G235100, Gorai.004G235800, Gorai.004G235900,
Gorai.004G236600, Gorai.004G237000, Gorai.004G237500, Gorai.004G238400, Gorai.004G240500, Gorai.004G240700, Gorai.004G242000, Gorai.004G243000, Gorai.004G244100, Gorai.004G244900, Gorai.004G245200, Gorai.004G245800, Gorai.004G245900, Gorai.004G246000, Gorai.004G246200, Gorai.004G249600, Gorai.004G249700, Gorai.004G250000, Gorai.004G250700, Gorai.004G251300, Gorai.004G251600, Gorai.004G251900, Gorai.004G252100, Gorai.004G252800, Gorai.004G255900,
Gorai.004G256400, Gorai.004G257100, Gorai.004G258600, Gorai.004G258900, Gorai.004G259100, Gorai.004G259300, Gorai.004G259600, Gorai.004G259700, Gorai.004G260100, Gorai.004G261100, Gorai.004G261900, Gorai.004G262200, Gorai.004G262300, Gorai.004G263400, Gorai.004G263900, Gorai.004G264400, Gorai.004G264600, Gorai.004G265000, Gorai.004G266500, Gorai.004G267500, Gorai.004G267800, Gorai.004G268500, Gorai.004G268600, Gorai.004G269100, Gorai.004G269500,
Gorai.004G271300, Gorai.004G271600, Gorai.004G271700, Gorai.004G274000, Gorai.004G274600, Gorai.004G276500, Gorai.004G277200, Gorai.004G278900, Gorai.004G280400, Gorai.004G281600, Gorai.004G283900, Gorai.004G284400, Gorai.004G285700, Gorai.004G285900, Gorai.004G286200, Gorai.004G286500, Gorai.004G286600, Gorai.004G286700, Gorai.004G289800, Gorai.004G291100, Gorai.004G291500, Gorai.004G292800, Gorai.004G293100, Gorai.004G293400, Gorai.005G001700,
Gorai.005G002100, Gorai.005G002800, Gorai.005G003000, Gorai.005G003300, Gorai.005G003500, Gorai.005G003800, Gorai.005G004900, Gorai.005G006800, Gorai.005G007900, Gorai.005G009100, Gorai.005G010800, Gorai.005G011100, Gorai.005G013400, Gorai.005G013800, Gorai.005G015600, Gorai.005G015700, Gorai.005G015900, Gorai.005G016400, Gorai.005G017600, Gorai.005G018000, Gorai.005G018400, Gorai.005G018500, Gorai.005G019800, Gorai.005G022400, Gorai.005G023000,
Gorai.005G023200, Gorai.005G026700, Gorai.005G028000, Gorai.005G028700, Gorai.005G029100, Gorai.005G029400, Gorai.005G029500, Gorai.005G029700, Gorai.005G029900, Gorai.005G030500, Gorai.005G031000, Gorai.005G031500, Gorai.005G032600, Gorai.005G032800, Gorai.005G033300, Gorai.005G034600, Gorai.005G034800, Gorai.005G037600, Gorai.005G040200, Gorai.005G040700, Gorai.005G041500, Gorai.005G042000, Gorai.005G042800, Gorai.005G044800, Gorai.005G046000,
Gorai.005G047400, Gorai.005G047500, Gorai.005G047900, Gorai.005G048000, Gorai.005G048300, Gorai.005G049000, Gorai.005G049200, Gorai.005G050300, Gorai.005G050400, Gorai.005G050900, Gorai.005G051200, Gorai.005G051500, Gorai.005G053000, Gorai.005G053700, Gorai.005G055200, Gorai.005G055900, Gorai.005G058500, Gorai.005G058800, Gorai.005G059100, Gorai.005G060800, Gorai.005G061500, Gorai.005G062100, Gorai.005G062400, Gorai.005G063100, Gorai.005G064900,
Gorai.005G065300, Gorai.005G066100, Gorai.005G067400, Gorai.005G069500, Gorai.005G069800, Gorai.005G070700, Gorai.005G071800, Gorai.005G072700, Gorai.005G072900, Gorai.005G073200, Gorai.005G074200, Gorai.005G074400, Gorai.005G074500, Gorai.005G075000, Gorai.005G075500, Gorai.005G075600, Gorai.005G076200, Gorai.005G076400, Gorai.005G079000, Gorai.005G080000, Gorai.005G080100, Gorai.005G080300, Gorai.005G080600, Gorai.005G082200, Gorai.005G082600,
Gorai.005G082800, Gorai.005G082900, Gorai.005G083600, Gorai.005G084600, Gorai.005G085300, Gorai.005G086900, Gorai.005G087000, Gorai.005G087500, Gorai.005G089900, Gorai.005G092000, Gorai.005G092700, Gorai.005G093800, Gorai.005G098100, Gorai.005G098200, Gorai.005G098600, Gorai.005G101000, Gorai.005G101200, Gorai.005G101700, Gorai.005G103100, Gorai.005G103800, Gorai.005G104700, Gorai.005G105900, Gorai.005G106800, Gorai.005G108700, Gorai.005G109600,
Gorai.005G110700, Gorai.005G112400, Gorai.005G113700, Gorai.005G114200, Gorai.005G114300, Gorai.005G114900, Gorai.005G115600, Gorai.005G115900, Gorai.005G116100, Gorai.005G116800, Gorai.005G118500, Gorai.005G119800, Gorai.005G121800, Gorai.005G122000, Gorai.005G122200, Gorai.005G122300, Gorai.005G122600, Gorai.005G123000, Gorai.005G123400, Gorai.005G126100, Gorai.005G130200, Gorai.005G130500, Gorai.005G132900, Gorai.005G136700, Gorai.005G136800,
Gorai.005G137400, Gorai.005G137800, Gorai.005G141800, Gorai.005G142600, Gorai.005G143500, Gorai.005G145000, Gorai.005G145300, Gorai.005G146500, Gorai.005G147900, Gorai.005G148700, Gorai.005G148900, Gorai.005G149200, Gorai.005G149400, Gorai.005G149900, Gorai.005G150200, Gorai.005G150300, Gorai.005G151700, Gorai.005G151800, Gorai.005G152300, Gorai.005G155500, Gorai.005G156300, Gorai.005G156800, Gorai.005G157700, Gorai.005G158600, Gorai.005G158700,
Gorai.005G159400, Gorai.005G159600, Gorai.005G160900, Gorai.005G161200, Gorai.005G162000, Gorai.005G162400, Gorai.005G164600, Gorai.005G165500, Gorai.005G166800, Gorai.005G167000, Gorai.005G167900, Gorai.005G168400, Gorai.005G169000, Gorai.005G169100, Gorai.005G169300, Gorai.005G171500, Gorai.005G171700, Gorai.005G171900, Gorai.005G173200, Gorai.005G175200, Gorai.005G176200, Gorai.005G176600, Gorai.005G177600, Gorai.005G181700, Gorai.005G182100,
Gorai.005G185200, Gorai.005G185300, Gorai.005G185900, Gorai.005G187800, Gorai.005G188500, Gorai.005G188600, Gorai.005G189000, Gorai.005G189200, Gorai.005G189600, Gorai.005G190600, Gorai.005G191100, Gorai.005G192400, Gorai.005G193500, Gorai.005G195000, Gorai.005G195600, Gorai.005G196700, Gorai.005G197100, Gorai.005G197700, Gorai.005G197800, Gorai.005G198100, Gorai.005G198700, Gorai.005G199600, Gorai.005G200100, Gorai.005G200700, Gorai.005G200900,
Gorai.005G201900, Gorai.005G202000, Gorai.005G202500, Gorai.005G204000, Gorai.005G204500, Gorai.005G206700, Gorai.005G207300, Gorai.005G209300, Gorai.005G210100, Gorai.005G210400, Gorai.005G211200, Gorai.005G211500, Gorai.005G213500, Gorai.005G213600, Gorai.005G214700, Gorai.005G215000, Gorai.005G216900, Gorai.005G217500, Gorai.005G218200, Gorai.005G218400, Gorai.005G219200, Gorai.005G219800, Gorai.005G220000, Gorai.005G220700, Gorai.005G220800,
Gorai.005G221500, Gorai.005G223100, Gorai.005G223400, Gorai.005G223500, Gorai.005G225500, Gorai.005G225600, Gorai.005G226100, Gorai.005G226600, Gorai.005G227100, Gorai.005G228500, Gorai.005G229300, Gorai.005G229800, Gorai.005G230000, Gorai.005G231200, Gorai.005G232000, Gorai.005G232100, Gorai.005G232600, Gorai.005G233000, Gorai.005G233800, Gorai.005G234100, Gorai.005G235600, Gorai.005G235700, Gorai.005G236300, Gorai.005G236600, Gorai.005G236800,
Gorai.005G237100, Gorai.005G238200, Gorai.005G238600, Gorai.005G239300, Gorai.005G239600, Gorai.005G240600, Gorai.005G241200, Gorai.005G241700, Gorai.005G242300, Gorai.005G243900, Gorai.005G245600, Gorai.005G245700, Gorai.005G245800, Gorai.005G247000, Gorai.005G247900, Gorai.005G248100, Gorai.005G248300, Gorai.005G248400, Gorai.005G248600, Gorai.005G252600, Gorai.005G253000, Gorai.005G253500, Gorai.005G254200, Gorai.005G254300, Gorai.005G255800
